Pathway: Glyoxylate and dicarboxylate metabolism - Pseudodesulfovibrio profundus
KEGG pathway pprf00630
Organism: Pseudodesulfovibrio profundus (Prokaryotes > Bacteria > Thermodesulfobacteriota > Pseudodesulfovibrio)
The steps and any description are KEGG's general ones. This genome's genes are matched to them by orthology.
Class: Metabolism > Carbohydrate metabolism

## Glyoxylate cycle (module M00012, partly present)
Step 1: Acetyl-CoA + Oxaloacetate <=> Citrate. Citrate + CoA <=> Acetyl-CoA + H2O + Oxaloacetate (R00351, EC 2.3.3.1). Catalysed by citrate synthase: gltA (DPRO_3277).
Step 2: Citrate <=> cis-Aconitate. Citrate <=> cis-Aconitate + H2O (R01325, EC 4.2.1.3). Catalysed by aconitate hydratase: DPRO_1639.
Step 3: cis-Aconitate <=> Isocitrate. Isocitrate <=> cis-Aconitate + H2O (R01900, EC 4.2.1.3). Catalysed by aconitate hydratase: DPRO_1639.
Step 4: Isocitrate => Glyoxylate. Reaction R00479. No gene is listed for this step.
Step 5: Acetyl-CoA + Glyoxylate <=> (S)-Malate. (S)-Malate + CoA <=> Acetyl-CoA + H2O + Glyoxylate (R00472, EC 2.3.3.9). Catalysed by malate synthase: glcB (DPRO_2231).
Step 6: (S)-Malate <=> Oxaloacetate. Reaction R00342. No gene is listed for this step.

## Further reactions
- D-Ribulose 1,5-bisphosphate => 2-Phosphoglycolate + 3-Phospho-D-glycerate. D-Ribulose 1,5-bisphosphate + Oxygen <=> 3-Phospho-D-glycerate + 2-Phosphoglycolate (R03140, EC 4.1.1.39). Catalysed by ribulose-bisphosphate carboxylase large chain: cbbM (DPRO_1575).
- Glycolate + Oxygen <=> Glyoxylate + Hydrogen peroxide (R00475, EC 1.1.3.15). Catalysed by glycolate dehydrogenase FAD-linked subunit: glcD (DPRO_3829), glcD (DPRO_2555); glycolate dehydrogenase iron-sulfur subunit: DPRO_3830, DPRO_2556.
- Hydrogen peroxide => Oxygen. 2 Hydrogen peroxide <=> Oxygen + 2 H2O (R00009, EC 1.11.1.6). Catalysed by catalase: katA (DPRO_1998).
- Glycine => L-Serine. 5,10-Methylenetetrahydrofolate + Glycine + H2O <=> Tetrahydrofolate + L-Serine (R00945, EC 2.1.2.1). Catalysed by glycine hydroxymethyltransferase: glyA (DPRO_2687).
- Hydroxypyruvate => D-Glycerate. D-Glycerate + NAD+ <=> Hydroxypyruvate + NADH + H+ (R01388, EC 1.1.1.26). Catalysed by glyoxylate reductase: gyaR (DPRO_1823).
- Glycine => Ammonia. Glycine + Tetrahydrofolate + NAD+ <=> 5,10-Methylenetetrahydrofolate + Ammonia + CO2 + NADH + H+ (R01221, EC 1.4.1.27). Catalysed by glycine cleavage system P protein (glycine dehydrogenase) subunit 1: gcvPA (DPRO_0763); glycine cleavage system P protein (glycine dehydrogenase) subunit 2: gcvPB (DPRO_0764); dihydrolipoyl dehydrogenase: DPRO_0765; glycine cleavage system T protein (aminomethyltransferase): gcvT (DPRO_0439); glycine cleavage system H protein: gcvH (DPRO_0762).
- Formate <=> CO2. Formate + NAD+ <=> H+ + CO2 + NADH (R00519, EC 1.17.1.9). Catalysed by formate dehydrogenase major subunit: fdhA (DPRO_2284), DPRO_2285, DPRO_3478, fdhA (DPRO_3479), DPRO_3537, DPRO_3538; formate dehydrogenase iron-sulfur subunit: fdhB (DPRO_3535), DPRO_2283, DPRO_3480, DPRO_3278, DPRO_3658; formate dehydrogenase subunit gamma: DPRO_1732, DPRO_2516.
- Glycolate => Glyoxylate. Glycolate + Acceptor <=> Glyoxylate + Reduced acceptor (R00476, EC 1.1.99.14). Catalysed by glycolate dehydrogenase FAD-linked subunit: glcD; glycolate dehydrogenase iron-sulfur subunit: DPRO_3830, DPRO_2556.
- Glycolate <=> Glyoxylate. Glycolate + NAD+ <=> Glyoxylate + NADH + H+ (R00717, EC 1.1.1.26). Catalysed by glyoxylate reductase: gyaR.
- L-Glutamate => L-Glutamine. ATP + L-Glutamate + Ammonia <=> ADP + Orthophosphate + L-Glutamine (R00253, EC 6.3.1.2). Catalysed by glutamine synthetase: glnA (DPRO_1695), glnA (DPRO_2746).
- D-Glycerate => 2-Phospho-D-glycerate. D-Glycerate + ATP <=> 2-Phospho-D-glycerate + ADP (R08572, EC 2.7.1.165). Catalysed by glycerate 2-kinase: gck (DPRO_1824).
- Acetate => Acetyl-CoA. ATP + Acetate + CoA <=> AMP + Diphosphate + Acetyl-CoA (R00235, EC 6.2.1.1). Catalysed by acetyl-CoA synthetase: acsA (DPRO_1802), DPRO_1502, acs (DPRO_2174).
- N-Formylderivatives => Formate. 10-Formyltetrahydrofolate + H2O <=> Formate + Tetrahydrofolate (R00944, EC 3.5.1.10). Catalysed by formyltetrahydrofolate deformylase: purU (DPRO_2892).

## Compounds on the reference map, across all species
Oxygen; CO2; Ammonia; Pyruvate; Acetyl-CoA; L-Glutamate; 2-Oxoglutarate; Hydrogen peroxide; Acetate; Oxaloacetate; Glycine; Succinate; Glyoxylate; Formate; L-Glutamine; L-Serine; Succinyl-CoA; Propanoyl-CoA; Glycerone phosphate; Butanoyl-CoA; (S)-Malate; Citrate; Glycolate; Hydroxypyruvate; 3-Phospho-D-glycerate; Oxalate; D-Glycerate; Glycolaldehyde; Isocitrate; Oxalyl-CoA; Acetoacetyl-CoA; cis-Aconitate; meso-Tartaric acid; 2-Phospho-D-glycerate; (S)-Methylmalonyl-CoA; Formyl-CoA; Crotonoyl-CoA; Pentanoyl-CoA; (R,R)-Tartaric acid; Dihydroxyfumarate; 2-Phosphoglycolate; 4-Hydroxy-2-oxoglutarate; 2-Hydroxy-3-oxopropanoate; D-Ribulose 1,5-bisphosphate; (R)-Methylmalonyl-CoA; Ethylene glycol; Mesaconate; 3-Ethylmalate; 3-Oxalomalate; 3-Propylmalate; Formyl phosphate; 2-Hydroxy-3-oxoadipate; 2-Hydroxy-3-oxosuccinate; trans-2,3-Epoxysuccinate; (R)-3-Hydroxybutanoyl-CoA; L-threo-3-Methylaspartate; L-Malyl-CoA; L-erythro-3-Methylmalyl-CoA; 2-Methylfumaryl-CoA; N-Formylderivatives; (2S)-Ethylmalonyl-CoA; (2S)-Methylsuccinyl-CoA; (2R)-Ethylmalonyl-CoA; D-Ribulose 1-phosphate

## Modules complete in this genome
- Glycine cleavage system (M00621)

## Related pathways
- Glycolysis / Gluconeogenesis; Citrate cycle (TCA cycle); Pentose phosphate pathway; Ascorbate and aldarate metabolism; Fatty acid degradation; Purine metabolism; Alanine, aspartate and glutamate metabolism; Glycine, serine and threonine metabolism; Pyruvate metabolism; Carbon fixation by Calvin cycle; Vitamin B6 metabolism; Nitrogen metabolism
